# Steroid biosynthesis - Eucalyptus grandis (rose gum)
KEGG pathway egr00100
Organism: Eucalyptus grandis (rose gum) (Eukaryotes > Plants > Eudicots > Myrtle family)
The steps and any description are KEGG's general ones. This genome's genes are matched to them by orthology.
Class: Metabolism > Lipid metabolism

## Phytosterol biosynthesis, squalene 2,3-epoxide => campesterol/sitosterol (module M00917, complete in this genome)
(1) (S)-2,3-Epoxysqualene <=> Cycloartenol (R03200, EC 5.4.99.8). Catalysed by cycloartenol synthase: 104452901, 104454600, 104437296, 104455962.
(2) Cycloartenol => 24-Methylidenecycloartanol. Cycloartenol + S-Adenosyl-L-methionine <=> 24-Methylidenecycloartanol + S-Adenosyl-L-homocysteine (R07481, EC 2.1.1.41). Catalysed by sterol 24-C-methyltransferase: 104454641, 104454642, 104455966, 104454605.
(3) 24-Methylidenecycloartanol => 3beta-Hydroxy-4beta,14alpha-dimethyl-9beta,19-cyclo-5alpha-ergost-24(24(1))-en-4alpha-carboxylate. 24-Methylidenecycloartanol + 6 Ferrocytochrome b5 + 3 Oxygen + 6 H+ <=> 3beta-Hydroxy-4beta,14alpha-dimethyl-9beta,19-cyclo-5alpha-ergost-24(24(1))-en-4alpha-carboxylate + 6 Ferricytochrome b5 + 4 H2O (R12377, EC 1.14.18.10). Catalysed by plant 4,4-dimethylsterol C-4alpha-methyl-monooxygenase: 104443730, 104441851.
(4) 3beta-Hydroxy-4beta,14alpha-dimethyl-9beta,19-cyclo-5alpha-ergost-24(24(1))-en-4alpha-carboxylate => Cycloeucalenone. 3beta-Hydroxy-4beta,14alpha-dimethyl-9beta,19-cyclo-5alpha-ergost-24(24(1))-en-4alpha-carboxylate + NAD+ <=> Cycloeucalenone + NADH + CO2 + H+ (R12371, EC 1.1.1.418). Catalysed by plant 3beta-hydroxysteroid-4alpha-carboxylate 3-dehydrogenase: 104436360, 104435786.
(5) Cycloeucalenone => Cycloeucalenol. Reaction R12399. No gene is listed for this step.
(6) Cycloeucalenol <=> Obtusifoliol (R03775, EC 5.5.1.9). Catalysed by cycloeucalenol cycloisomerase: 104426171, 120286014.
(7) Obtusifoliol => 4alpha-Methyl-5alpha-ergosta-8,14,24(28)-trien-3beta-ol. Obtusifoliol + 3 [Reduced NADPH---hemoprotein reductase] + 3 Oxygen <=> 4alpha-Methyl-5alpha-ergosta-8,14,24(28)-trien-3beta-ol + Formate + 3 [Oxidized NADPH---hemoprotein reductase] + 4 H2O (R05731, EC 1.14.14.154). Catalysed by sterol 14alpha-demethylase: 104433736.
(8) 4alpha-Methyl-5alpha-ergosta-8,14,24(28)-trien-3beta-ol => 4alpha-Methylfecosterol. 4alpha-Methyl-5alpha-ergosta-8,14,24(28)-trien-3beta-ol + NADPH + H+ <=> 4alpha-Methylfecosterol + NADP+ (R07483, EC 1.3.1.70). Catalysed by Delta14-sterol reductase: 104443743, 104438487.
(9) 4alpha-Methylfecosterol <=> 24-Methylenelophenol (R07484, EC 5.3.3.5). Catalysed by cholestenol Delta-isomerase: 104422216.
(10) 24-Methylenelophenol => 24-Ethylidenelophenol. S-Adenosyl-L-methionine + 24-Methylenelophenol <=> S-Adenosyl-L-homocysteine + 24-Ethylidenelophenol (R05776, EC 2.1.1.143). Catalysed by 24-methylenesterol C-methyltransferase: 104448882.
(11) 24-Ethylidenelophenol => 4alpha-Carboxy-stigmasta-7,24(24(1))-dien-3beta-ol. 24-Ethylidenelophenol + 6 Ferrocytochrome b5 + 3 Oxygen + 6 H+ <=> 4alpha-Carboxy-stigmasta-7,24(24(1))-dien-3beta-ol + 6 Ferricytochrome b5 + 4 H2O (R12379, EC 1.14.18.11). Catalysed by plant 4alpha-monomethylsterol monooxygenase: 104422462.
(12) 4alpha-Carboxy-stigmasta-7,24(24(1))-dien-3beta-ol => Avenastenone. 4alpha-Carboxy-stigmasta-7,24(24(1))-dien-3beta-ol + NAD+ <=> Avenastenone + NADH + CO2 + H+ (R12376, EC 1.1.1.418). Catalysed by plant 3beta-hydroxysteroid-4alpha-carboxylate 3-dehydrogenase: 104436360, 104435786.
(13) Avenastenone => Delta7-Avenasterol. Reaction R12401. No gene is listed for this step.
(14) Delta7-Avenasterol => 5-Dehydroavenasterol. Delta7-Avenasterol + 2 Ferrocytochrome b5 + Oxygen + 2 H+ <=> 5-Dehydroavenasterol + 2 Ferricytochrome b5 + 2 H2O (R07486, EC 1.14.19.20). Catalysed by Delta7-sterol 5-desaturase: 104422113.
(15) 5-Dehydroavenasterol <=> Isofucosterol (R07487, EC 1.3.1.21). Catalysed by 7-dehydrocholesterol reductase: 104450695.
(16) Isofucosterol => beta-Sitosterol. Isofucosterol + NADPH + H+ <=> beta-Sitosterol + NADP+ (R07488, EC 1.3.1.-). Catalysed by Delta24-sterol reductase: 104421584.
(17) From the product of step 9: 24-Methylenelophenol => 3beta-Hydroxyergosta-7,24(24(1))-dien-4alpha-carboxylate. 24-Methylenelophenol + 6 Ferrocytochrome b5 + 3 Oxygen + 6 H+ <=> 3beta-Hydroxyergosta-7,24(24(1))-dien-4alpha-carboxylate + 6 Ferricytochrome b5 + 4 H2O (R12378, EC 1.14.18.11). Catalysed by plant 4alpha-monomethylsterol monooxygenase: 104422462.
(18) 3beta-Hydroxyergosta-7,24(24(1))-dien-4alpha-carboxylate => Episterone. 3beta-Hydroxyergosta-7,24(24(1))-dien-4alpha-carboxylate + NAD+ <=> Episterone + NADH + CO2 + H+ (R12375, EC 1.1.1.418). Catalysed by plant 3beta-hydroxysteroid-4alpha-carboxylate 3-dehydrogenase: 104436360, 104435786.
(19) Episterone => Episterol. Reaction R12400. No gene is listed for this step.
(20) Episterol => 5-Dehydroepisterol. Episterol + 2 Ferrocytochrome b5 + Oxygen + 2 H+ <=> 5-Dehydroepisterol + 2 Ferricytochrome b5 + 2 H2O (R07491, EC 1.14.19.20). Catalysed by Delta7-sterol 5-desaturase: 104422113.
(21) 5-Dehydroepisterol <=> 24-Methylenecholesterol (R07492, EC 1.3.1.21). Catalysed by 7-dehydrocholesterol reductase: 104450695.
(22) 24-Methylenecholesterol => Campesterol. 24-Methylenecholesterol + NADPH + H+ <=> Campesterol + NADP+ (R07493, EC 1.3.1.-). Catalysed by Delta24-sterol reductase: 104421584.

## Cholesterol biosynthesis, FPP => cholesterol (module M00101, partly present)
(1) trans,trans-Farnesyl diphosphate => Presqualene diphosphate. 2 trans,trans-Farnesyl diphosphate <=> Diphosphate + Presqualene diphosphate (R00702, EC 2.5.1.21). Catalysed by farnesyl-diphosphate farnesyltransferase: 104428608, 104417873, 104453100, 104415901, 104453372, 104429415.
(2) Presqualene diphosphate => Squalene. Presqualene diphosphate + NADPH + H+ <=> Diphosphate + Squalene + NADP+ (R02872, EC 2.5.1.21). Catalysed by farnesyl-diphosphate farnesyltransferase: 104428608, 104417873, 104453100, 104415901, 104453372, 104429415.
(3) Squalene => (S)-2,3-Epoxysqualene. Squalene + Oxygen + [Reduced NADPH---hemoprotein reductase] <=> (S)-2,3-Epoxysqualene + [Oxidized NADPH---hemoprotein reductase] + H2O (R02874, EC 1.14.14.17). Catalysed by squalene monooxygenase: 104447805, 104423240, 104418420, 104449232, 104419813.
(4) (S)-2,3-Epoxysqualene => Lanosterol. Reaction R03199. No gene is listed for this step.
(5) Lanosterol => 4,4-Dimethyl-5alpha-cholesta-8,14,24-trien-3beta-ol. Lanosterol + 3 [Reduced NADPH---hemoprotein reductase] + 3 Oxygen <=> 4,4-Dimethyl-5alpha-cholesta-8,14,24-trien-3beta-ol + Formate + 3 [Oxidized NADPH---hemoprotein reductase] + 4 H2O (R05640, EC 1.14.14.154). Catalysed by sterol 14alpha-demethylase: 104433736.
(6) 4,4-Dimethyl-5alpha-cholesta-8,14,24-trien-3beta-ol => 14-Demethyllanosterol. 14-Demethyllanosterol + NADP+ <=> 4,4-Dimethyl-5alpha-cholesta-8,14,24-trien-3beta-ol + NADPH + H+ (R05639, EC 1.3.1.70). Catalysed by Delta14-sterol reductase: 104443743, 104438487.
(7) 14-Demethyllanosterol => 4alpha-Methylzymosterol-4-carboxylate. Reaction R07509. No gene is listed for this step.
(8) 4alpha-Methylzymosterol-4-carboxylate => 3-Keto-4-methylzymosterol. Reaction R07494. No gene is listed for this step.
(9) 3-Keto-4-methylzymosterol => 4alpha-Methylzymosterol. Reaction R07495. No gene is listed for this step.
(10) 4alpha-Methylzymosterol => 4alpha-Carboxy-5alpha-cholesta-8,24-dien-3beta-ol. Reaction R12403. No gene is listed for this step.
(11) 4alpha-Carboxy-5alpha-cholesta-8,24-dien-3beta-ol => Zymosterone. Reaction R12404. No gene is listed for this step.
(12) Zymosterone => Zymosterol. Reaction R12405. No gene is listed for this step.
(13) Zymosterol <=> 5alpha-Cholest-8-en-3beta-ol. Zymosterol + NADPH + H+ <=> 5alpha-Cholest-8-en-3beta-ol + NADP+ (R07498, EC 1.3.1.72). Catalysed by Delta24-sterol reductase: 104421584.
(14) 5alpha-Cholest-8-en-3beta-ol => Lathosterol. Lathosterol <=> 5alpha-Cholest-8-en-3beta-ol (R03353, EC 5.3.3.5). Catalysed by cholestenol Delta-isomerase: 104422216.
(15) Lathosterol => 7-Dehydrocholesterol. Lathosterol + 2 Ferrocytochrome b5 + Oxygen + 2 H+ <=> 7-Dehydrocholesterol + 2 Ferricytochrome b5 + 2 H2O (R07215, EC 1.14.19.20). Catalysed by Delta7-sterol 5-desaturase: 104422113.
(16) 7-Dehydrocholesterol => Cholesterol. Cholesterol + NAD+ <=> 7-Dehydrocholesterol + NADH + H+ (R01451, EC 1.3.1.21). Catalysed by 7-dehydrocholesterol reductase: 104450695. Alternatively: Cholesterol + NADP+ <=> 7-Dehydrocholesterol + NADPH + H+ (R01456, EC 1.3.1.21). Catalysed by 7-dehydrocholesterol reductase: 104450695.

## Further reactions
  Zymosterol => Fecosterol. S-Adenosyl-L-methionine + Zymosterol <=> S-Adenosyl-L-homocysteine + Fecosterol (R04427, EC 2.1.1.41). Catalysed by sterol 24-C-methyltransferase: 104454641, 104454642, 104455966, 104454605.
  beta-Sitosterol => Stigmasterol. beta-Sitosterol + NADPH + H+ + Oxygen <=> Stigmasterol + NADP+ + 2 H2O (R07489, EC 1.14.19.41). Catalysed by sterol 22-desaturase: 104440796.
  Episterol => 5,7,24(28)-Ergostatrienol. Episterol + 2 Ferrocytochrome b5 + Oxygen + 2 H+ <=> 5,7,24(28)-Ergostatrienol + 2 Ferricytochrome b5 + 2 H2O (R07505). Catalysed by Delta7-sterol 5-desaturase: 104422113.
  24-Methylenecholesterol => 24-epi-Campesterol. 24-Methylenecholesterol + NADPH + H+ <=> 24-epi-Campesterol + NADP+ (R11096, EC 1.3.1.-). Catalysed by Delta24-sterol reductase: 104421584.
  24-epi-Campesterol => Brassicasterol. 24-epi-Campesterol + NADPH + H+ + Oxygen <=> Brassicasterol + NADP+ + 2 H2O (R11097, EC 1.14.19.41). Catalysed by sterol 22-desaturase: 104440796.
  Lanosterol <=> 24,25-Dihydrolanosterol. Lanosterol + NADPH + H+ <=> 24,25-Dihydrolanosterol + NADP+ (R03689, EC 1.3.1.72). Catalysed by Delta24-sterol reductase: 104421584.
  Lanosterol => 4,4-Dimethyl-5alpha-cholesta-8,14,24-trien-3beta-ol. Lanosterol + 6 Reduced ferredoxin + 6 H+ + 3 Oxygen <=> 4,4-Dimethyl-5alpha-cholesta-8,14,24-trien-3beta-ol + Formate + 6 Oxidized ferredoxin + 4 H2O (R12323, EC 1.14.15.36). Catalysed by sterol 14alpha-demethylase: 104433736.
  14-Demethyllanosterol <=> 4,4-Dimethyl-5alpha-cholesta-8-en-3beta-ol. 14-Demethyllanosterol + NADPH + H+ <=> 4,4-Dimethyl-5alpha-cholesta-8-en-3beta-ol + NADP+ (R07499, EC 1.3.1.72). Catalysed by Delta24-sterol reductase: 104421584.
  Zymosterol <=> 5alpha-Cholesta-7,24-dien-3beta-ol (R04804, EC 5.3.3.5). Catalysed by cholestenol Delta-isomerase: 104422216.
  7-Dehydrodesmosterol <=> 7-Dehydrocholesterol. 7-Dehydrodesmosterol + NADPH + H+ <=> 7-Dehydrocholesterol + NADP+ (R07507, EC 1.3.1.72). Catalysed by Delta24-sterol reductase: 104421584.
  Lathosterol <=> 5alpha-Cholesta-7,24-dien-3beta-ol. Lathosterol + NADP+ <=> 5alpha-Cholesta-7,24-dien-3beta-ol + NADPH + H+ (R05703, EC 1.3.1.72). Catalysed by Delta24-sterol reductase: 104421584.
  Cholesterol <=> Desmosterol. Cholesterol + NADP+ <=> Desmosterol + H+ + NADPH (R01457, EC 1.3.1.72). Catalysed by Delta24-sterol reductase: 104421584.
  Cholesterol ester => Cholesterol. Cholesterol ester + H2O <=> Cholesterol + Fatty acid (R01462, EC 3.1.1.13). Catalysed by lysosomal acid lipase/cholesteryl ester hydrolase: 104454759, 104418693, 104422700; TAG lipase / steryl ester hydrolase / phospholipase A2 / LPA acyltransferase: 104444463, 104425341, 120290870.

## Compounds on the reference map, across all species
Cholesterol; trans,trans-Farnesyl diphosphate; Squalene; (S)-2,3-Epoxysqualene; 7-Dehydrocholesterol; Lathosterol; Calcidiol; Calcitriol; Ergosterol; Lanosterol; beta-Sitosterol; Campesterol; Desmosterol; Cycloartenol; Obtusifoliol; Cycloeucalenol; Cholesterol ester; Presqualene diphosphate; 5alpha-Cholest-8-en-3beta-ol; Fecosterol; 4alpha-Methylzymosterol; 7-Dehydrodesmosterol; 14-Demethyllanosterol; 24,25-Dihydrolanosterol; Zymosterol; 5alpha-Cholesta-7,24-dien-3beta-ol; Ergosta-5,7,22,24(28)-tetraen-3beta-ol; Vitamin D2; Stigmasterol; Vitamin D3; Secalciferol; Brassicasterol; Isofucosterol; 24-Methylidenecycloartanol; 4,4-Dimethyl-5alpha-cholesta-8,14,24-trien-3beta-ol; 4alpha-Methyl-5alpha-ergosta-8,14,24(28)-trien-3beta-ol; 24-Methylenelophenol; 24-Ethylidenelophenol; 4alpha-Methylfecosterol; Episterol; 5-Dehydroepisterol; 24-Methylenecholesterol; Delta7-Avenasterol; 5-Dehydroavenasterol; 4alpha-Methylzymosterol-4-carboxylate; 3-Keto-4-methylzymosterol; 4,4-Dimethyl-5alpha-cholesta-8-en-3beta-ol; Calcitetrol; 24-epi-Campesterol; 4alpha-Carboxy-5alpha-cholesta-8,24-dien-3beta-ol; 3beta-Hydroxy-4beta,14alpha-dimethyl-9beta,19-cyclo-5alpha-ergost-24(24(1))-en-4alpha-carboxylate; 3beta-Hydroxyergosta-7,24(24(1))-dien-4alpha-carboxylate; 4alpha-Carboxy-stigmasta-7,24(24(1))-dien-3beta-ol; Cycloeucalenone; Episterone; Avenastenone; Zymosterone

## Modules complete in this genome
  Phytosterol biosynthesis, squalene 2,3-epoxide => campesterol/sitosterol (M00917)

## Related pathways
  Terpenoid backbone biosynthesis; Brassinosteroid biosynthesis
